LPS core biosynthesis in Sporomusa termitida

Class: Bacterial outer membrane biogenesis. Proteins placed by automatic annotation (unreviewed entries).

Member: lipid IVA 3-deoxy-D-manno-octulosonic acid transferase (EC 2.4.99.12). Genes: waaA (SPTER_34870, A0A517DXT8)
  lipid IVA (E. coli) + CMP-3-deoxy-beta-D-manno-octulosonate = alpha-Kdo-(2->6)-lipid IVA (E. coli) + CMP + H(+) [RHEA:28066]
